Phenylalanine metabolism in Fusobacterium hwasookii ChDC F206
Subsystem of 1307443.5 (emmamglass/PATHGENN), a genome-scale metabolic model of Fusobacterium hwasookii ChDC F206. It holds 9 reactions and 16 genes.
The model file names no subsystems; reactions are grouped by the subsystem or pathway that their identifiers have in BiGG, VMH, KEGG or MetaCyc, so a group may be only a fragment of its pathway.
Identifiers like ece:Z5522 are KEGG genes, often of other species, which seem to stand in for this genome's matching genes.

reaction | equation | compartment | EC | gene rule | PMID
N-Benzoylglycine amidohydrolase | Hippurate + H2O <-> Benzoate + Glycine | cytosol | 3.5.1.32 | ece:Z5522 or ngl:RG1141_CH37520 or bapi:BBC0122_000750 or smx:SM11_chr0186 or avi:Avi_4372 | -
Phenylalanine Transaminase | Phenylpyruvate + L-Glutamate <-> L-Phenylalanine + 2-Oxoglutarate | cytosol | 2.6.1.1, 2.6.1.5, 2.6.1.57 | fhw:RN87_08730 or fhw:RN87_09730 | -
Acetaldehyde Dehydrogenase (Acetylating) | NAD + CoA + Acetaldehyde <-> NADH + Acetyl-CoA + H+ | cytosol | 1.2.1.10 | cno:NT01CX_0488 | -
Caffeoyl-CoA O-methyltransferase | Caffeoyl-CoA + S-Adenosyl-L-methionine <-> Feruloyl-CoA + S-Adenosyl-homocysteine + H+ | cytosol | 2.1.1.104 | fnu:FN0314 | -
3-Hydroxyadipyl-Coa Dehydrogenase | (3S)-3-Hydroxyadipyl-CoA + NAD <-> 3-Oxoadipyl-CoA + NADH + H+ | cytosol | 1.1.1.157, 1.1.1.35 | fhw:RN87_08035 | -
2-phenylacetamide amidohydrolase | 2-Phenylacetamide + H2O + H+ <-> NH3 + PACT | cytosol | 3.5.1.4 | vei:Veis_0353 or lagg:B0E33_10030 | -
Phenylacetate-Coa Ligase | PACT + ATP + CoA -> Phenylacetyl-CoA + PPi + AMP + 2 H+ | cytosol | 6.2.1.30 | dov:DSCO28_35770 or hau:Haur_0374 or dba:Dbac_1405 | -
2-hydroxy-6-ketononotrienedioate hydrolase | 2-Hydroxy-6-ketononatrienedioate + H2O -> Oxopent-4-enoate + H+ + Fumarate | cytosol | 3.7.1.-, 3.7.1.14 | este:HNV03_09340 | -
2-Hydroxy-6-Oxonona-2,4-Diene-1,9-Dioate Succinylhydrolase | 2-Hydroxy-6-oxonona-2,4-diene-1,9-dioate + H2O -> Succinate + H+ + Oxopent-4-enoate | cytosol | 3.7.1.-, 3.7.1.14 | este:HNV03_09340 | -

Genes: ece:Z5522, ngl:RG1141_CH37520, bapi:BBC0122_000750, smx:SM11_chr0186, avi:Avi_4372, dov:DSCO28_35770, hau:Haur_0374, dba:Dbac_1405, fhw:RN87_08730, fhw:RN87_09730, cno:NT01CX_0488, fnu:FN0314, fhw:RN87_08035, vei:Veis_0353, lagg:B0E33_10030, este:HNV03_09340